Organism: Candidatus Atelocyanobacterium thalassa isolate ALOHA, genome GCF_000025125.1 (Cyanobacteriota); 5 of 12 orthologous groups of one pathway present.

- ribA, GTP cyclohydrolase II (COG0807; EC 3.5.4.25): UCYN_RS00710 (WP_012953570.1, 556 aa)
- RibB, 3,4-dihydroxy-2-butanone 4-phosphate synthase (COG0108; EC 4.1.99.12): UCYN_RS00710 (WP_012953570.1, 556 aa)
- RibE, 6,7-dimethyl-8-ribityllumazine synthase (COG0054; EC 2.5.1.78): UCYN_RS00790 (WP_012953587.1, 162 aa)
- RibC, Riboflavin synthase (COG0307; EC 2.5.1.9): UCYN_RS01260 (WP_012953680.1, 230 aa)
- RibF1, FAD synthase (COG0196; EC 2.7.7.2): UCYN_RS02355 (WP_012953899.1, 314 aa)
Not found in this genome: gch3 (COG2429), ArfB (COG1402), RibD1 (COG0117), RibD2 (COG1985), RibCA (COG1731), RifK (COG1339), RibL (COG0615)

Pathway or system: Riboflavin/FAD biosynthesis.
